Naphthalene degradation - Devosia rhizoryzae
KEGG pathway drh00626
Organism: Devosia rhizoryzae (Prokaryotes > Bacteria > Alphaproteobacteria > Devosia)
The steps and any description are KEGG's general ones. This genome's genes are matched to them by orthology.
Class: Metabolism > Xenobiotics biodegradation and metabolism

Reactions:
1-Hydroxymethylnaphthalene => 1-Naphthaldehyde. 1-Hydroxymethylnaphthalene + NAD+ <=> 1-Naphthaldehyde + NADH + H+ (R06917, EC 1.1.1.1). Catalysed by S-(hydroxymethyl)glutathione dehydrogenase / alcohol dehydrogenase: JI748_05275.
(2-Naphthyl)methanol => 2-Naphthaldehyde. (2-Naphthyl)methanol + NAD+ <=> 2-Naphthaldehyde + NADH + H+ (R06927, EC 1.1.1.1). Catalysed by S-(hydroxymethyl)glutathione dehydrogenase / alcohol dehydrogenase: JI748_05275.
